One subsystem of EMBL GEMs Loktanella tamlensis DSM 26879, a genome-scale metabolic model of Loktanella tamlensis DSM 26879: 3 reactions and 7 genes.
The model file names no subsystems; reactions are grouped by the subsystem or pathway that their identifiers have in BiGG, VMH, KEGG or MetaCyc, so a group may be only a fragment of its pathway.

1. Glycolate oxidase, EC 1.1.3.15
   Glycolate + O2 -> Glyoxylate + Hydrogen peroxide  (cytosol)
   Genes: WP_090199726.1 and WP_090199728.1 and WP_090199734.1

2. Glyoxylate oxidase
   Glyoxylate + H2O + NAD+ -> 2 H+ + NADH + Oxalate  (cytosol)
   Genes: WP_090195336.1 or WP_090199236.1 or WP_090200187.1

3. Glycine oxidase, EC 1.4.3.19, 1.4.3.3
   Glycine + H2O + O2 -> Glyoxylate + Hydrogen peroxide + Ammonium  (cytosol)
   Genes: WP_090201615.1

Genes: WP_090195336.1, WP_090199236.1, WP_090200187.1, WP_090199726.1, WP_090199728.1, WP_090199734.1, WP_090201615.1

Subsystem: Glyoxylate and dicarboxylate metabolism